One subsystem of AGORA2 Lachnospiraceae nov ERR2221369, a genome-scale metabolic model of Lachnospiraceae nov ERR2221369, version 2.01: 8 reactions and 8 genes.
Reactions are grouped by the subsystem they have in other AGORA2 strains.

reaction | equation | compartment | EC | gene rule | PMID
Amylomaltase (maltotriose) | Maltose + maltotriose → D-glucose + Maltotetraose | cytoplasm | 2.4.1.25 | ERR2221369.contigs.RAST.CDS.1861 | -
Amylomaltase (maltotetraose) | Maltose + Maltotetraose → D-glucose + maltopentaose | cytoplasm | 2.4.1.25 | ERR2221369.contigs.RAST.CDS.1861 | -
Amylomaltase (maltopentaose) | Maltose + maltopentaose → D-glucose + Maltohexaose | cytoplasm | 2.4.1.25 | ERR2221369.contigs.RAST.CDS.1861 | -
Amylomaltase (maltohexaose) | Maltose + Maltohexaose → D-glucose + maltoheptaose | cytoplasm | 2.4.1.25 | ERR2221369.contigs.RAST.CDS.1861 | -
beta-fructofuranosidase | H2O + Sucrose 6-phosphate → D-Fructose + D-Glucose 6-phosphate | cytoplasm | 3.2.1.26 | ERR2221369.contigs.RAST.CDS.2687 or ERR2221369.contigs.RAST.CDS.2445 | -
glycogen synthase (ADPGlc) | ADP alpha-D-glucoside(2-) → ADP + Glycogen + H+ | cytoplasm | 2.4.1.21 | ERR2221369.contigs.RAST.CDS.1700 | -
glycogen phosphorylase | Glycogen + phosphate → D-Glucose 1-phosphate | cytoplasm | - | ERR2221369.contigs.RAST.CDS.2583 or ERR2221369.contigs.RAST.CDS.154 | -
maltose O-acetyltransferase | Acetyl-CoA + Maltose ⇌ Acetyl-maltose + CoA | cytoplasm | 2.3.1.79 | ERR2221369.contigs.RAST.CDS.1343 or ERR2221369.contigs.RAST.CDS.601 | -

Subsystem: Starch and sucrose metabolism